Organism: Geodermatophilus saharensis. Proteins placed by automatic annotation (unreviewed entries).

Member: D-glycero-beta-D-manno-heptose 1-phosphate adenylyltransferase (EC 2.7.7.70). Genes: SAMN04488107_4294 (A0A239IDB9)
  D-glycero-beta-D-manno-heptose 1-phosphate + ATP + H(+) = ADP-D-glycero-beta-D-manno-heptose + diphosphate [RHEA:27465]

Pathway: LPS core biosynthesis (bacterial outer membrane biogenesis) in Geodermatophilus saharensis.
